sjapgem S.japonica carotenoid curated: choline biosynthesis III
Organism: Saccharina japonica
3 reactions and 4 genes.

1. choline-phosphate cytidylyltransferase (2.7.7.15-RXN)
   CTP + phosphocholine + H+ → diphosphate + CDP-choline  (cytosol)
   Genes: SJ19268

2. 1,2-diacyl-sn-glycerol cholinephosphotransferase (RXN-5781)
   CDP-choline + a 1,2-diacyl-sn-glycerol ⇌ a phosphatidylcholine + H+ + CMP  (cytosol)
   Genes: (SJ06171) or (SJ19317)

3. N-acylphosphatidylethanolamine-specific phospholipase D (PHOSCHOL-RXN)
   a phosphatidylcholine + H2O → a 1,2-diacyl-sn-glycerol 3-phosphate + choline + H+  (cytosol)
   Genes: SJ08019

Genes: SJ19268, SJ08019, SJ06171, SJ19317